MapMan bin: Lipid metabolism > fatty acid biosynthesis > acetyl-CoA carboxylation > polymeric acetyl-CoA carboxylase complex > carboxyltransferase subunit alpha
Species: Asparagus officinalis
Database: MapMan bin assignment (PLAZA 5.0)
Identifier: 5.1.3.2.1
Parent bin: Lipid metabolism > fatty acid biosynthesis > acetyl-CoA carboxylation > polymeric acetyl-CoA carboxylase complex

Genes assigned to this bin (2):
- evm.TU.AsparagusV1_07.2209.V1.1
- evm.TU.AsparagusV1_07.45.V1.1
